Organism: Roseivivax sediminis. Proteins placed by automatic annotation (unreviewed entries).

Member: thymidylate synthase (EC 2.1.1.45). Genes: thyA (SAMN04515678_101205, A0A1I1SUX4)
  dUMP + (6R)-5,10-methylene-5,6,7,8-tetrahydrofolate = 7,8-dihydrofolate + dTMP [RHEA:12104]

Pathway: dTTP biosynthesis (pyrimidine metabolism) in Roseivivax sediminis.
